A KEGG organism pathway
Organism: Coturnix japonica (Japanese quail) (Eukaryotes > Animals > Birds > Galliformes)
The steps and any description are KEGG's general ones. This genome's genes are matched to them by orthology.

Interactions and regulation (reference wiring, genes placed by orthology)
* TGFBR1/TGFBR2/107316805 [TGFBR2] phosphorylates SMAD2/SMAD3.
* The complex of SH3KBP1 + SH3GL3 group (SH3GL3, SH3GL1, SH3GL2, SH3GLB1, SH3GLB2) + CBL/CBLB binds EGFR group (EGFR, PDGFRA, FGFR2, FGFR3, FGFR4, IGF1R).
* The complex of EPN2/EPN3 + EPS15/EPS15L1 binds EGFR group.
* The complex of CLTA group (CLTA, CLTB, CLTC, 107321044 [CLTC]) + AP2A2 group (AP2A2, AP2B1, AP2M1, AP2S1) binds EHD2.
* CBL group (CBL, CBLB, NEDD4, NEDD4L, MDM2, TRAF6, RNF41, ITCH, SMURF2, SMURF1, WWP1) ubiquitinates EGFR group.
* GRK7 group (GRK7, GRK2, GRK3, GRK5, GRK4, GRK6, 107307752 [GRK1_7]) phosphorylates CXCR4 group (CXCR4, 107306794 [CCR5], 107309356 [CCR5], 107316955 [CXCR2]).
* RHOA binds IL2RB/IL2RG/107315066 [IL2RA].
* SRC phosphorylates CAV1/CAV2/CAV3.
* RAB11FIP2/RAB11FIP5/RAB11FIP1 binds RAB11A/RAB11B/107324334 [RAB11A].
* EHD3 binds RBSN.
* RBSN binds RAB4A.
* RAB4A binds RUFY1.
* VPS45 binds RBSN.
* CHMP5 binds VPS4B/VPS4A.
* VPS4B/VPS4A binds VTA1.
* CHMP7 binds CHMP4B/CHMP4C.
* CHMP4B/CHMP4C binds PDCD6IP.
* CHMP1B/CHMP1A binds the complex of VPS4B/VPS4A + VTA1 and CHMP2A/CHMP2B.
* HGS binds STAM/STAM2.
* MVB12A/MVB12B binds PDCD6IP.

Genes
* ARF6 (107315519): ADP-ribosylation factor 6 [K07941]
* PIP5K1C (107325498): phosphatidylinositol 4-phosphate 5-kinase type-1 gamma isoform X3 [K00889; EC 2.7.1.68]
* PIP5K1A (107324564): phosphatidylinositol 4-phosphate 5-kinase type-1 alpha isoform X1 [K00889; EC 2.7.1.68]
* PIP5K1B (107306182): phosphatidylinositol 4-phosphate 5-kinase type-1 beta isoform X1 [K00889; EC 2.7.1.68]
* PLD1 (107318313): phospholipase D1 [K01115; EC 3.1.4.4]
* DNM1 (107321790): dynamin-1 isoform X1 [K01528; EC 3.6.5.5]
* DNM3 (107317224): LOW QUALITY PROTEIN: dynamin-3 [K01528; EC 3.6.5.5]
* 107307556: dynamin-2-like [K23484; EC 3.6.5.5]
* CLTA (107306392): clathrin light chain A isoform X1 [K04644]
* CLTB (107320365): clathrin light chain B isoform X1 [K04645]
* 107321044: clathrin heavy chain 1 isoform X1 [K04646]
* CLTC (107322433): clathrin heavy chain 1 isoform X1 [K04646]
* AP2A2 (107314496): AP-2 complex subunit alpha-2 isoform X1 [K11824]
* AP2B1 (107322521): AP-2 complex subunit beta isoform X1 [K11825]
* AP2M1 (107318192): AP-2 complex subunit mu isoform X4 [K11826]
* AP2S1 (107307666): AP-2 complex subunit sigma [K11827]
* EHD2 (107307111): LOW QUALITY PROTEIN: EH domain-containing protein 2 [K12469]
* TGFBR1 (107309773): LOW QUALITY PROTEIN: TGF-beta receptor type-1 [K04674; EC 2.7.11.30]
* TGFBR2 (107309296): TGF-beta receptor type-2 [K04388; EC 2.7.11.30]
* 107316805: LOW QUALITY PROTEIN: TGF-beta receptor type-2-like [K04388; EC 2.7.11.30]
* ZFYVE16 (107306531): LOW QUALITY PROTEIN: zinc finger FYVE domain-containing protein 16 [K04679]
* ZFYVE9 (107317637): zinc finger FYVE domain-containing protein 9 [K04679]
* 107318588: protein PML-like isoform X1 [K10054; EC 2.3.2.-]
* PML (107318590): protein PML isoform X1 [K10054; EC 2.3.2.-]
* SMAD2 (107305704): mothers against decapentaplegic homolog 2 isoform X1 [K04500]
* SMAD3 (107318915): mothers against decapentaplegic homolog 3 isoform X1 [K23605]
* TFRC (107318226): transferrin receptor protein 1 [K06503]
* EGFR (107309802): epidermal growth factor receptor isoform X1 [K04361; EC 2.7.10.1]
* PDGFRA (107313741): platelet-derived growth factor receptor alpha [K04363; EC 2.7.10.1]
* FGFR2 (107316195): fibroblast growth factor receptor 2 isoform X1 [K05093; EC 2.7.10.1]
* FGFR3 (107313983): LOW QUALITY PROTEIN: fibroblast growth factor receptor 3 [K05094; EC 2.7.10.1]
* FGFR4 (107320486): fibroblast growth factor receptor 4 isoform X1 [K05095; EC 2.7.10.1]
* IGF1R (107318870): insulin-like growth factor 1 receptor precursor [K05087; EC 2.7.10.1]
* CBL (107324207): E3 ubiquitin-protein ligase CBL [K04707; EC 2.3.2.27]
* CBLB (107321076): E3 ubiquitin-protein ligase CBL-B isoform X1 [K22517; EC 2.3.2.27]
* SH3KBP1 (107325446): SH3 domain-containing kinase-binding protein 1 isoform X1 [K12470]
* SH3GL3 (107318776): endophilin-A3 isoform X1 [K11247]
* SH3GL1 (107325576): endophilin-A2 isoform X3 [K11247]
* SH3GL2 (107306187): endophilin-A1 isoform X2 [K11247]
* SH3GLB1 (107317465): endophilin-B1 isoform X2 [K11248]
* SH3GLB2 (107321750): endophilin-B2 isoform X8 [K21269]
* AMPH (107309859): amphiphysin isoform X1 [K12562]
* BIN1 (107316829): myc box-dependent-interacting protein 1 isoform X9 [K12562]
* EPN2 (107320659): epsin-2 isoform X1 [K12471]
* EPN3 (107322302): epsin-3 isoform X1 [K12471]
* EPS15 (107317584): epidermal growth factor receptor substrate 15 isoform X1 [K12472]
* EPS15L1 (107325378): epidermal growth factor receptor substrate 15-like 1 isoform X1 [K12472]
* SPART (107308223): spartin isoform X1 [K19366]
* NEDD4 (107318678): E3 ubiquitin-protein ligase NEDD4 isoform X1 [K10591; EC 2.3.2.26]
* NEDD4L (107325935): E3 ubiquitin-protein ligase NEDD4-like isoform X4 [K13305; EC 2.3.2.26]
* MDM2 (107310502): E3 ubiquitin-protein ligase Mdm2 isoform X1 [K06643; EC 2.3.2.27]
* TRAF6 (107314700): TNF receptor-associated factor 6 [K03175; EC 2.3.2.27]
* RNF41 (107325754): E3 ubiquitin-protein ligase NRDP1 [K11981; EC 2.3.2.27]
* ITCH (107322843): E3 ubiquitin-protein ligase Itchy homolog isoform X1 [K05632; EC 2.3.2.26]
* SMURF2 (107322010): E3 ubiquitin-protein ligase SMURF2 isoform X2 [K04678; EC 2.3.2.26]
* SMURF1 (107320726): E3 ubiquitin-protein ligase SMURF1 isoform X1 [K04678; EC 2.3.2.26]
* WWP1 (107310303): NEDD4-like E3 ubiquitin-protein ligase WWP1 isoform X1 [K05633; EC 2.3.2.26]
* 107312260: uncharacterized protein LOC107312260 isoform X1 [K12474]
* LDLRAP1 (107323896): low density lipoprotein receptor adapter protein 1 isoform X1 [K12474]
* DAB2 (107305867): disabled homolog 2 isoform X1 [K12475]
* 107306794: C-C chemokine receptor type 5-like [K04180]
* 107309356: C-C chemokine receptor type 5-like [K04180]
* 107316955: C-X-C chemokine receptor type 1-like [K05050]
* CXCR4 (107316951): C-X-C chemokine receptor type 4 [K04189]
* 107307752: rhodopsin kinase GRK1-like [K00909; EC 2.7.11.14]
* GRK7 (107318088): rhodopsin kinase GRK7 [K00909; EC 2.7.11.14]
* GRK2 (107314190): beta-adrenergic receptor kinase 1 isoform X1 [K00910; EC 2.7.11.15]
* GRK3 (107321443): beta-adrenergic receptor kinase 2 [K00910; EC 2.7.11.15]
* GRK5 (107316182): G protein-coupled receptor kinase 5 isoform X2 [K08291; EC 2.7.11.16]
* GRK4 (107314005): G protein-coupled receptor kinase 4 isoform X1 [K08291; EC 2.7.11.16]
* GRK6 (107320438): G protein-coupled receptor kinase 6 isoform X1 [K08291; EC 2.7.11.16]
* WASL (107308918): neural Wiskott-Aldrich syndrome protein isoform X1 [K23612]
* ACTR2 (107310682): actin-related protein 2 [K17260]
* ACTR3B (107308761): actin-related protein 3B [K18584]
* ACTR3 (107316929): actin-related protein 3 [K18584]
* ARPC1A (107320628): actin-related protein 2/3 complex subunit 1A [K05757]
* ARPC1B (107320629): actin-related protein 2/3 complex subunit 1B [K05757]
* ARPC2 (107316961): actin-related protein 2/3 complex subunit 2 [K05758]
* ARPC3 (107321136): actin-related protein 2/3 complex subunit 3 [K05756]
* ARPC4 (107319804): actin-related protein 2/3 complex subunit 4 [K05755]
* ARPC5 (107317208): actin-related protein 2/3 complex subunit 5 [K05754]
* ARPC5L (107321946): actin-related protein 2/3 complex subunit 5-like protein [K05754]
* WIPF1 (107316656): WAS/WASL-interacting protein family member 1 [K19475]
* WIPF2 (107325205): WAS/WASL-interacting protein family member 2 [K19475]
* WIPF3 (107309200): WAS/WASL-interacting protein family member 3 isoform X1 [K19475]
* HSPA8 (107324229): heat shock cognate 71 kDa protein [K03283]
* DNAJC6 (107317767): putative tyrosine-protein phosphatase auxilin isoform X1 [K09526]
* WASHC4 (107314691): WASH complex subunit 4 isoform X1 [K18465]
* WASHC5 (107310533): WASH complex subunit 5 isoform X1 [K18464]
* WASHC2C (107315870): WASH complex subunit 2 isoform X1 [K18462]
* WASHC1 (107315468): WASH complex subunit 1 isoform X1 [K18461]
* WASHC3 (107316264): WASH complex subunit 3 isoform X1 [K18463]
* CAPZA2 (107309120): F-actin-capping protein subunit alpha-2 [K10364]
* CAPZA3 (107316464): F-actin-capping protein subunit alpha-3 [K10364]
* CAPZA1 (107324860): F-actin-capping protein subunit alpha-1 [K10364]
* CAPZB (107323340): F-actin-capping protein subunit beta isoform X1 [K10365]
* VPS29 (107321202): vacuolar protein sorting-associated protein 29 isoform X1 [K18467]
* VPS26A (107315763): vacuolar protein sorting-associated protein 26A isoform X1 [K18466]
* VPS26B (107324163): vacuolar protein sorting-associated protein 26B [K18466]
* VPS35 (107319275): vacuolar protein sorting-associated protein 35 isoform X1 [K18468]
* SNX12 (107312501): sorting nexin-12 [K17918]
* SNX3 (107311856): sorting nexin-3 [K17918]
* USP8 (107318705): ubiquitin carboxyl-terminal hydrolase 8 isoform X1 [K11839; EC 3.4.19.12]
* STAMBP (107323658): STAM-binding protein isoform X1 [K11866; EC 3.4.19.12]
* RAB7A (107319846): ras-related protein Rab-7a [K07897; EC 3.6.5.2]
* HGS (107322130): hepatocyte growth factor-regulated tyrosine kinase substrate isoform X1 [K12182]
* STAM (107309028): signal transducing adapter molecule 1 [K04705]
* STAM2 (107316974): signal transducing adapter molecule 2 isoform X1 [K04705]
* TSG101 (107314687): tumor susceptibility gene 101 protein isoform X1 [K12183]
* MVB12A (107307011): multivesicular body subunit 12A isoform X1 [K12186]
* MVB12B (107321955): multivesicular body subunit 12B isoform X1 [K12186]
* VPS28 (107307789): vacuolar protein sorting-associated protein 28 homolog [K12184]
* VPS37A (107313731): vacuolar protein sorting-associated protein 37A isoform X1 [K12185]
* VPS37C (107314248): LOW QUALITY PROTEIN: vacuolar protein sorting-associated protein 37C [K12185]
* VPS37B (107321132): vacuolar protein sorting-associated protein 37B [K12185]
* VPS37D (107322418): vacuolar protein sorting-associated protein 37D [K12185]
* SNF8 (107325097): vacuolar-sorting protein SNF8 [K12188]
* VPS36 (107308189): vacuolar protein-sorting-associated protein 36 [K12190]
* VPS25 (107325328): vacuolar protein-sorting-associated protein 25 [K12189]
* CHMP6 (107322258): charged multivesicular body protein 6 [K12195]
* CHMP4B (107322863): charged multivesicular body protein 4b [K12194]
* CHMP4C (107310317): charged multivesicular body protein 4c isoform X1 [K24782]
* CHMP2A (107325867): charged multivesicular body protein 2a [K12191]
* CHMP2B (107322199): charged multivesicular body protein 2b [K12192]
* CHMP7 (107323627): charged multivesicular body protein 7 isoform X1 [K15053]
* VPS4B (107309630): vacuolar protein sorting-associated protein 4B [K12196]
* VPS4A (107319482): vacuolar protein sorting-associated protein 4A isoform X1 [K12196]
* VTA1 (107311645): vacuolar protein sorting-associated protein VTA1 homolog [K12199]
* CHMP1B (107312510): charged multivesicular body protein 1b [K12197]
* CHMP1A (107319441): charged multivesicular body protein 1a [K12197]
* CHMP5 (107309459): charged multivesicular body protein 5 [K12198]
* IST1 (107319456): IST1 homolog isoform X1 [K19476]
* PDCD6IP (107309390): programmed cell death 6-interacting protein isoform X1 [K12200]
* SPG21 (107318932): maspardin [K19367]
* IGF2R (107311520): cation-independent mannose-6-phosphate receptor isoform X1 [K06564]
* SNX1 (107318480): sorting nexin-1 [K17917]
* SNX2 (107306727): sorting nexin-2 isoform X1 [K17917]
* SNX5 (107310971): sorting nexin-5 [K17920]
* SNX6 (107315044): sorting nexin-6 isoform X2 [K17920]
* SRC (107322939): proto-oncogene tyrosine-protein kinase Src [K05704; EC 2.7.10.2]
* HRAS (107314494): GTPase HRas isoform X1 [K02833]
* 107315066: interleukin-2 receptor subunit alpha-like isoform X1 [K05068]
* IL2RB (107313789): interleukin-2 receptor subunit beta [K05069]
* IL2RG (107312576): cytokine receptor common subunit gamma precursor [K05070]
* RHOA (107319611): transforming protein RhoA [K04513]
* 107321563: LOW QUALITY PROTEIN: class I histocompatibility antigen, F10 alpha chain-like [K06751]
* 107308616: folate receptor gamma-like [K13649]
* 107317492: riboflavin-binding protein [K13649]
* CAV1 (107309151): caveolin-1 [K06278]
* CAV2 (107309156): caveolin-2 [K12958]
* CAV3 (107320020): caveolin-3 [K12959]
* EHD3 (107310844): EH domain-containing protein 3 [K12476]
* EHD4 (107314818): EH domain-containing protein 4 isoform X1 [K12477]
* EEA1 (107311522): early endosome antigen 1 isoform X1 [K12478]
* RAB5A (107309277): ras-related protein Rab-5A [K07887]
* RAB5B (107325751): ras-related protein Rab-5B [K07888]
* RAB5C (107325126): ras-related protein Rab-5C [K07889]
* RABEP1 (107322534): rab GTPase-binding effector protein 1 isoform X1 [K12480]
* RBSN (107319753): rabenosyn-5 [K12481]
* RAB4A (107311400): ras-related protein Rab-4A isoform X1 [K07879]
* RUFY1 (107320135): RUN and FYVE domain-containing protein 1 isoform X1 [K12482]
* VPS45 (107324331): vacuolar protein sorting-associated protein 45 [K12479]
* SNX4 (107316807): LOW QUALITY PROTEIN: sorting nexin-4 [K17919]
* RAB22A (107323061): ras-related protein Rab-22A isoform X1 [K07891]
* RAB31 (107310021): ras-related protein Rab-31 [K07891]
* 107310111: ras-related protein Rab-10-like isoform X1 [K07903]
* RAB10 (107312391): ras-related protein Rab-10 isoform X1 [K07903]
* RAB8A (107325492): ras-related protein Rab-8A [K07901]
* RAB35 (107321241): ras-related protein Rab-35 [K07876]
* RAB11A (107318923): ras-related protein Rab-11A [K07904]
* 107324334: ras-related protein Rab-11A-like [K07904]
* RAB11B (107325521): ras-related protein Rab-11B [K07905]
* RAB11FIP2 (107316199): rab11 family-interacting protein 2 isoform X1 [K12484]
* RAB11FIP5 (107314108): rab11 family-interacting protein 5 isoform X1 [K12484]
* RAB11FIP1 (107323748): rab11 family-interacting protein 1 isoform X1 [K12484]
* ZFYVE27 (107316100): protrudin isoform X1 [K19368]
* KIF5B (107308925): kinesin-1 heavy chain [K10396; EC 5.6.1.3]
* KIF5C (107317050): kinesin heavy chain [K10396; EC 5.6.1.3]
* KIF5A (107325780): LOW QUALITY PROTEIN: kinesin heavy chain [K10396; EC 5.6.1.3]
* RAB11FIP3 (107320890): rab11 family-interacting protein 3 isoform X2 [K12485]
* RAB11FIP4 (107322063): rab11 family-interacting protein 4 isoform X1 [K12485]
* PARD3 (107308917): partitioning defective 3 homolog isoform X6 [K04237]
* PARD6B (107323064): partitioning defective 6 homolog beta [K06093]
* PARD6G (107309936): partitioning defective 6 homolog gamma [K06093]
* PARD6A (107319120): partitioning defective 6 homolog alpha-like isoform X1 [K06093]
* PRKCZ (107323428): protein kinase C zeta type [K18952; EC 2.7.11.13]
* PRKCI (107318323): protein kinase C iota type isoform X1 [K06069; EC 2.7.11.13]
* CDC42 (107323393): cell division control protein 42 homolog isoform X1 [K04393]
* SMAP1 (107312059): stromal membrane-associated protein 1 isoform X2 [K12486]
* SMAP2 (107323832): stromal membrane-associated protein 2 isoform X1 [K12486]
* GIT1 (107322491): ARF GTPase-activating protein GIT1 isoform X1 [K05737]
* GIT2 (107321308): ARF GTPase-activating protein GIT2 isoform X1 [K12487]
* 107322824: arf-GAP with SH3 domain, ANK repeat and PH domain-containing protein 1-like [K12488]
* ASAP2 (107312199): arf-GAP with SH3 domain, ANK repeat and PH domain-containing protein 2 isoform X1 [K12488]
* ASAP1 (107310563): arf-GAP with SH3 domain, ANK repeat and PH domain-containing protein 1 isoform X1 [K12488]
* ASAP3 (107324038): arf-GAP with SH3 domain, ANK repeat and PH domain-containing protein 3 [K12488]
* ACAP3 (107323266): arf-GAP with coiled-coil, ANK repeat and PH domain-containing protein 3 isoform X3 [K12489]
* ACAP2 (107318164): arf-GAP with coiled-coil, ANK repeat and PH domain-containing protein 2 isoform X1 [K12489]
* ARAP2 (107313838): arf-GAP with Rho-GAP domain, ANK repeat and PH domain-containing protein 2 isoform X1 [K18440]
* ARAP3 (107320281): arf-GAP with Rho-GAP domain, ANK repeat and PH domain-containing protein 3 isoform X1 [K12490]
* AGAP3 (107308709): arf-GAP with GTPase, ANK repeat and PH domain-containing protein 3 isoform X1 [K12491]
* AGAP1 (107316379): arf-GAP with GTPase, ANK repeat and PH domain-containing protein 1 isoform X1 [K12491]
* ARFGAP1 (107322980): ADP-ribosylation factor GTPase-activating protein 1 isoform X1 [K12492]
* ARFGAP3 (107317239): ADP-ribosylation factor GTPase-activating protein 3 isoform X1 [K12493]
* ARFGAP2 (107314742): ADP-ribosylation factor GTPase-activating protein 2 isoform X1 [K12493]
* PSD (107315841): LOW QUALITY PROTEIN: PH and SEC7 domain-containing protein 1 [K12494]
* PSD2 (107320427): PH and SEC7 domain-containing protein 2 [K12494]
* PSD3 (107306433): PH and SEC7 domain-containing protein 3 isoform X3 [K12494]
* IQSEC3 (107315409): IQ motif and SEC7 domain-containing protein 3 isoform X1 [K12495]
* IQSEC1 (107319669): IQ motif and SEC7 domain-containing protein 1 isoform X1 [K12495]
* CYTH4 (107313867): cytohesin-4 isoform X1 [K18441]
* CYTH3 (107320823): cytohesin-3 [K18441]
* CYTH1 (107322169): cytohesin-1 isoform X1 [K18441]
* ARFGEF2 (107322961): brefeldin A-inhibited guanine nucleotide-exchange protein 2 isoform X1 [K18442]
* ARFGEF1 (107310226): brefeldin A-inhibited guanine nucleotide-exchange protein 1 [K18442]
* GBF1 (107315872): Golgi-specific brefeldin A-resistance guanine nucleotide exchange factor 1 isoform X2 [K18443]
* ARF1 (107308830): ADP-ribosylation factor 1 [K07937]
* ARF4 (107319778): ADP-ribosylation factor 4 [K07939]

The pathway described above: Endocytosis - Coturnix japonica (Japanese quail)
KEGG pathway cjo04144
Class: Cellular Processes > Transport and catabolism

Endocytosis is a mechanism for cells to remove ligands, nutrients, and plasma membrane (PM) proteins, and lipids from the cell surface, bringing them into the cell interior. Transmembrane proteins entering through clathrin-dependent endocytosis (CDE) have sequences in their cytoplasmic domains that bind to the APs (adaptor-related protein complexes) and enable their rapid removal from the PM. In addition to APs and clathrin, there are numerous accessory proteins including dynamin. Depending on the various proteins that enter the endosome membrane, these cargoes are sorted to distinct destinations. Some cargoes, such as nutrient receptors, are recycled back to the PM. Ubiquitylated membrane proteins, such as activated growth-factor receptors, are sorted into intraluminal vesicles and eventually end up in the lysosome lumen via multivesicular endosomes (MVEs). There are distinct mechanisms of clathrin-independent endocytosis (CIE) depending upon the cargo and the cell type.
